L-homocysteine biosynthesis in Corynebacterium gallinarum

Class: Amino-acid biosynthesis. Proteins placed by automatic annotation (unreviewed entries).

Sub-pathway: L-homocysteine from S-adenosyl-L-homocysteine
Step 1 of 1: adenosylhomocysteinase (EC 3.13.2.1). Genes: ahcY (H9627_02870, A0A8I0HLC5)
  S-adenosyl-L-homocysteine + H2O = L-homocysteine + adenosine [RHEA:21708]
